Clusters of the STRING functional association network
Organism: Nicotiana tabacum

Mixed, incl. Protein of unknown function (DUF629), and Glycosyl transferases group 1: LOC107764486, LOC107775689, LOC107801223, LOC107804964, LOC107812929, LOC107814875, LOC107819795, LOC107824165
Mixed, incl. Protein of unknown function (DUF627), and PGR5-like protein 1: LOC107763934, LOC107770982, LOC107784662, LOC107803228, LOC107832767
Mixed, incl. GYF domain, and Nuclear lamina: LOC107814214, LOC107826235, LOC107808007, LOC107760763, LOC107762355, LOC107763091, LOC107764631, LOC107766477, LOC107769748, LOC107770458, LOC107771357, LOC107771965, LOC107772087, LOC107773122, LOC107776010, LOC107776302, LOC107778685, LOC107779594, LOC107781967, LOC107782195, LOC107783365, LOC107786150, LOC107788565, LOC107790743, LOC107791724, LOC107794335, LOC107795548, LOC107796012, LOC107796219, LOC107800880, LOC107802161, LOC107807157, LOC107809155, LOC107817601, LOC107819548, LOC107819437, LOC107819533, LOC107821572, LOC107822953, LOC107823279, LOC107823803, LOC107829065, LOC107829954, LOC107830143
Mixed, incl. Nuclear lamina, and NT-type C2 domain: LOC107760763, LOC107762355, LOC107764631, LOC107766477, LOC107770458, LOC107771357, LOC107771965, LOC107772087, LOC107773122, LOC107776302, LOC107778685, LOC107779594, LOC107781967, LOC107782195, LOC107788565, LOC107791724, LOC107794335, LOC107795548, LOC107796012, LOC107796219, LOC107802161, LOC107819548, LOC107819437, LOC107819533, LOC107821572, LOC107822953, LOC107823279, LOC107823803, LOC107829065, LOC107829954, LOC107830143
Mixed, incl. Nuclear lamina, and NT-type C2 domain: LOC107760763, LOC107762355, LOC107764631, LOC107766477, LOC107770458, LOC107771357, LOC107771965, LOC107772087, LOC107773122, LOC107776302, LOC107778685, LOC107779594, LOC107781967, LOC107782195, LOC107788565, LOC107794335, LOC107796219, LOC107802161, LOC107819533, LOC107821572, LOC107822953, LOC107823279, LOC107823803, LOC107829065, LOC107830143
Mixed, incl. Nuclear lamina, and NT-type C2 domain: LOC107760763, LOC107766477, LOC107770458, LOC107771357, LOC107771965, LOC107773122, LOC107778685, LOC107779594, LOC107781967, LOC107782195, LOC107788565, LOC107796219, LOC107802161, LOC107819533, LOC107821572, LOC107822953, LOC107823279, LOC107823803, LOC107829065
Mostly uncharacterized, incl. Regulation of cytoplasmic translation, and Nuclear lamina: LOC107760763, LOC107766477, LOC107771357, LOC107771965, LOC107773122, LOC107782195, LOC107788565, LOC107796219, LOC107802161, LOC107821572, LOC107822953, LOC107823279
Mixed, incl. Nuclear lamina, and Membrane-associated kinase regulator 2/5: LOC107766477, LOC107771357, LOC107771965, LOC107782195, LOC107788565, LOC107821572
Mixed, incl. Regulation of cytoplasmic translation, and Clp amino terminal domain, pathogenicity island component: LOC107760763, LOC107773122, LOC107796219, LOC107802161, LOC107822953, LOC107823279
Translation Initiation factor eIF- 4e, and Translation repressor activity: LOC107814214, LOC107826235, LOC107808007, LOC107763091, LOC107783365, LOC107809155
Mixed, incl. Armadillo repeat protein ABAP1/ARIA, and Twinkle-like protein: LOC107759404, LOC107763222, LOC107768647, LOC107771755, LOC107774183, LOC107776320, LOC107776872, LOC107777905, LOC107787873, LOC107795514, LOC107797345, LOC107799142, LOC107800868, LOC107817162, LOC107819042, LOC107823224, LOC107823512, LOC107832425
Mixed, incl. phosphatidylinositol-3,4-bisphosphate phosphatase activity, and Cofactor assembly of complex C subunit B, CCB2/CCB4: LOC107768647, LOC107771755, LOC107776320, LOC107787873, LOC107797345, LOC107799142, LOC107800868
Armadillo repeat protein ABAP1/ARIA, and Twinkle-like protein: LOC107759404, LOC107763222, LOC107774183, LOC107795514, LOC107817162, LOC107823224, LOC107832425
DNA binding domain, and Multi-multicellular organism process: LOC107762795, LOC107778242, LOC107781689, LOC107790779, LOC107824355
Mixed, incl. TPX2 central domain, and Plant protein of unknown function (DUF936): LOC107760941, LOC107762429, LOC107771787, LOC107775725, LOC107777555, LOC107779281, LOC107780601, LOC107789551, LOC107794773, LOC107800144, LOC107806143, LOC107808449, LOC107815396, LOC107820801, LOC107820679, LOC107822437, LOC107826187, LOC107828100, LOC107830872, LOC107831477, NtH1
Mixed, incl. TPX2 central domain, and Plant protein of unknown function (DUF936): LOC107760941, LOC107771787, LOC107775725, LOC107779281, LOC107780601, LOC107789551, LOC107794773, LOC107800144, LOC107806143, LOC107808449, LOC107820801, LOC107820679, LOC107826187, LOC107828100, LOC107830872, LOC107831477
Mixed, incl. Plant protein of unknown function (DUF936), and tRNA(Ile)-lysidine synthase: LOC107760941, LOC107771787, LOC107779281, LOC107800144, LOC107806143, LOC107808449, LOC107820801, LOC107820679, LOC107826187, LOC107828100
Mixed, incl. tRNA(Ile)-lysidine synthase, and TPX2 central domain: LOC107779281, LOC107808449, LOC107820801, LOC107826187, LOC107828100
mTERF, and Singlet oxygen-mediated programmed cell death: LOC107784380, LOC107793268, LOC107807165, LOC107824157, LOC107829319
Mixed, incl. Synaptotagmin, SMP domain, and Glycosyl transferase CAP10 domain: LOC107759006, LOC107765081, LOC107767795, LOC107771326, LOC107771354, LOC107771401, LOC107776742, LOC107782423, LOC107784009, LOC107789628, LOC107793093, LOC107815235, LOC107821108, LOC107828016, LOC107830862, LOC107831492, LOC107832276
Mixed, incl. Synaptotagmin, SMP domain, and Protein SHORT HYPOCOTYL IN WHITE LIGHT 1: LOC107759006, LOC107765081, LOC107767795, LOC107771326, LOC107771354, LOC107776742, LOC107782423, LOC107789628, LOC107821108, LOC107830862, LOC107831492
Mixed, incl. Protein SHORT HYPOCOTYL IN WHITE LIGHT 1, and Synaptotagmin-like mitochondrial-lipid-binding domain: LOC107759006, LOC107765081, LOC107771354, LOC107776742, LOC107782423, LOC107821108
Sec7 domain, and Synaptotagmin-like mitochondrial-lipid-binding domain: LOC107771401, LOC107784009, LOC107793093, LOC107815235, LOC107828016
Mixed, incl. Midbody, and Hobbit: LOC107760795, LOC107762294, LOC107769077, LOC107769340, LOC107769763, LOC107770085, LOC107770667, LOC107771830, LOC107773091, LOC107781681, LOC107782497, LOC107783344, LOC107785026, LOC107785967, LOC107790661, LOC107791675, LOC107792268, LOC107793891, LOC107795012, LOC107796518, LOC107796826, LOC107798283, LOC107798404, LOC107798202, LOC107800118, LOC107800436, LOC107801459, LOC107802237, LOC107802600, LOC107803519, LOC107803669, LOC107806432, LOC107806692, LOC107807164, LOC107808630, LOC107811309, LOC107812602, LOC107814323, LOC107815976, LOC107818515, LOC107820739, LOC107821185, LOC107821438, LOC107822498, LOC107823311, LOC107823835, LOC107824741, LOC107825144, LOC107825823, LOC107826189, LOC107826795, LOC107827155
Mixed, incl. Hobbit, and Protein furry/Tao3/Mor2: LOC107762294, LOC107769077, LOC107769340, LOC107769763, LOC107770085, LOC107771830, LOC107782497, LOC107783344, LOC107785026, LOC107785967, LOC107793891, LOC107796518, LOC107796826, LOC107798283, LOC107800118, LOC107800436, LOC107801459, LOC107802237, LOC107806432, LOC107807164, LOC107808630, LOC107812602, LOC107814323, LOC107815976, LOC107818515, LOC107820739, LOC107821185, LOC107822498, LOC107823835, LOC107824741, LOC107825823, LOC107826189, LOC107826795, LOC107827155
Mixed, incl. Hobbit, and Cell morphogenesis N-terminal: LOC107762294, LOC107769077, LOC107769340, LOC107769763, LOC107770085, LOC107771830, LOC107782497, LOC107783344, LOC107785026, LOC107785967, LOC107793891, LOC107796518, LOC107796826, LOC107800118, LOC107801459, LOC107802237, LOC107807164, LOC107808630, LOC107814323, LOC107815976, LOC107818515, LOC107820739, LOC107822498, LOC107823835, LOC107824741, LOC107826795
Mixed, incl. Hobbit, and Cell morphogenesis N-terminal: LOC107762294, LOC107769077, LOC107769340, LOC107769763, LOC107770085, LOC107771830, LOC107783344, LOC107785967, LOC107793891, LOC107796826, LOC107801459, LOC107807164, LOC107808630, LOC107814323, LOC107815976, LOC107818515, LOC107820739, LOC107822498, LOC107823835, LOC107824741, LOC107826795
Mixed, incl. Hobbit, and Cell morphogenesis N-terminal: LOC107762294, LOC107769077, LOC107769340, LOC107770085, LOC107771830, LOC107783344, LOC107785967, LOC107793891, LOC107807164, LOC107808630, LOC107815976, LOC107822498, LOC107824741
Hobbit, and Cell morphogenesis N-terminal: LOC107771830, LOC107783344, LOC107808630, LOC107815976, LOC107824741
Mixed, incl. Cell morphogenesis N-terminal, and BLTP2/FMP27/Hobbit, C-terminal: LOC107762294, LOC107769077, LOC107793891, LOC107807164, LOC107822498
Mixed, incl. Bromodomain, and Hobbit: LOC107796826, LOC107801459, LOC107814323, LOC107823835, LOC107826795
Mixed, incl. Protein furry/Tao3/Mor2, and Domain of unknown function DUF4042: LOC107798283, LOC107800436, LOC107806432, LOC107812602, LOC107821185, LOC107825823, LOC107826189, LOC107827155
Midbody, and Memory: LOC107760795, LOC107770667, LOC107773091, LOC107781681, LOC107791675, LOC107795012, LOC107798404, LOC107802600, LOC107811309, LOC107821438, LOC107825144
Midbody, and Memory: LOC107770667, LOC107773091, LOC107791675, LOC107795012, LOC107802600, LOC107825144
Midbody: LOC107760795, LOC107781681, LOC107798404, LOC107811309, LOC107821438
Regulation of nucleocytoplasmic transport: LOC107776736, LOC107796918, LOC107811158, LOC107822078, LOC107822074
Mixed, incl. Negative regulation of DNA endoreduplication, and Histone reader activity: LOC107759179, LOC107766666, LOC107769407, LOC107771131, LOC107772832, LOC107778340, LOC107786752, LOC107792434, LOC107793731, LOC107796830, LOC107800027, LOC107803385, LOC107808744, LOC107813794, LOC107815144, LOC107825185, LOC107827869, LOC107832478
Mixed, incl. Nuclear lamina, and GBF-interacting protein 1: LOC107759179, LOC107766666, LOC107769407, LOC107778340, LOC107792434, LOC107793731, LOC107800027, LOC107803385, LOC107813794, LOC107815144, LOC107825185, LOC107827869, LOC107832478
Mixed, incl. Nuclear lamina, and GBF-interacting protein 1: LOC107766666, LOC107769407, LOC107778340, LOC107793731, LOC107803385, LOC107832478
Mixed, incl. Nodulin homeobox protein, and Small VCP/p97-interacting protein: LOC107766955, LOC107781582, LOC107785857, LOC107793383, LOC107800856, LOC107809975, LOC107828504
